Selenocysteinyl-tRNA(Sec) biosynthesis in Legionella beliardensis

Class: Aminoacyl-tRNA biosynthesis. Proteins placed by automatic annotation (unreviewed entries).

Sub-pathway: L-seryl-tRNA(Sec) from L-serine and tRNA(Sec)
Step 1 of 1: serine--tRNA ligase (EC 6.1.1.11). Genes: serS (NCTC13315_00589, A0A378I0G3)
  tRNA(Sec) + L-serine + ATP = L-seryl-tRNA(Sec) + AMP + diphosphate + H(+) [RHEA:42580]
  tRNA(Ser) + L-serine + ATP = L-seryl-tRNA(Ser) + AMP + diphosphate + H(+) [RHEA:12292]
